# Ubiquinone and other terpenoid-quinone biosynthesis - Shigella dysenteriae 1617 (serotype 1)
KEGG pathway sdz00130
Organism: Shigella dysenteriae 1617 (serotype 1) (Prokaryotes > Bacteria > Enterobacteria > Shigella)
Projected from a reference pathway through KEGG orthologs, so not all of it need apply to this organism.
Class: Metabolism > Metabolism of cofactors and vitamins

Ubiquinone (UQ), also called coenzyme Q, and plastoquinone (PQ) are electron carriers in oxidative phosphorylation and photosynthesis, respectively. The quinoid nucleus of ubiquinone is derived from the shikimate pathway; 4-hydroxybenzoate is directly formed from chorismate in bacteria, while it can be formed from either chorismate or tyrosine in yeast. The following biosynthesis of terpenoid moiety involves reactions of prenylation, decarboxylation, and three hydroxylations alternating with three methylations. The order of these reactions are somewhat different between bacteria and yeast. Phylloquinone (vitamin K1), menaquinone (vitamin K2), and tocopherol (vitamin E) are fat-soluble vitamins. Phylloquinone is a compound present in all photosynthetic plants serving as a cofactor for photosystem I-mediated electron transport. Menaquinone is an obligatory component of the electron-transfer pathway in bacteria.

## Menaquinone biosynthesis, chorismate (+ polyprenyl-PP) => menaquinol (module M00116, partly present)
1. Chorismate <=> Isochorismate (R01717, EC 5.4.4.2). Catalysed by isochorismate synthase: Asd1617_00679; menaquinone-specific isochorismate synthase: Asd1617_03320.
2. Isochorismate => 2-Succinyl-5-enolpyruvyl-6-hydroxy-3-cyclohexene-1-carboxylate. Isochorismate + 2-Oxoglutarate <=> 2-Succinyl-5-enolpyruvyl-6-hydroxy-3-cyclohexene-1-carboxylate + CO2 (R08165, EC 2.2.1.9). Catalysed by 2-succinyl-5-enolpyruvyl-6-hydroxy-3-cyclohexene-1-carboxylate synthase: Asd1617_03319.
3. 2-Succinyl-5-enolpyruvyl-6-hydroxy-3-cyclohexene-1-carboxylate => (1R,6R)-6-Hydroxy-2-succinylcyclohexa-2,4-diene-1-carboxylate. 2-Succinyl-5-enolpyruvyl-6-hydroxy-3-cyclohexene-1-carboxylate <=> (1R,6R)-6-Hydroxy-2-succinylcyclohexa-2,4-diene-1-carboxylate + Pyruvate (R08166, EC 4.2.99.20). Catalysed by 2-succinyl-6-hydroxy-2,4-cyclohexadiene-1-carboxylate synthase: Asd1617_03318.
4. (1R,6R)-6-Hydroxy-2-succinylcyclohexa-2,4-diene-1-carboxylate => 2-Succinylbenzoate. 2-Succinylbenzoate + H2O <=> (1R,6R)-6-Hydroxy-2-succinylcyclohexa-2,4-diene-1-carboxylate (R04031, EC 4.2.1.113). Catalysed by o-succinylbenzoate synthase: Asd1617_03316.
5. 2-Succinylbenzoate => 2-Succinylbenzoyl-CoA. ATP + 2-Succinylbenzoate + CoA <=> AMP + Diphosphate + 2-Succinylbenzoyl-CoA (R04030, EC 6.2.1.26). Catalysed by o-succinylbenzoate---CoA ligase: Asd1617_03315.
6. 2-Succinylbenzoyl-CoA <=> 1,4-Dihydroxy-2-naphthoyl-CoA. 2-Succinylbenzoyl-CoA <=> 1,4-Dihydroxy-2-naphthoyl-CoA + H2O (R07263, EC 4.1.3.36). Catalysed by naphthoate synthase: Asd1617_03317.
7. 1,4-Dihydroxy-2-naphthoyl-CoA => 1,4-Dihydroxy-2-naphthoate. 1,4-Dihydroxy-2-naphthoyl-CoA + H2O <=> 1,4-Dihydroxy-2-naphthoate + CoA (R07262, EC 3.1.2.28). Catalysed by 1,4-dihydroxy-2-naphthoyl-CoA hydrolase: Asd1617_02247.
8. 1,4-Dihydroxy-2-naphthoate + all-trans-Polyprenyl diphosphate => Demethylmenaquinol. all-trans-Polyprenyl diphosphate + 1,4-Dihydroxy-2-naphthoate <=> Demethylmenaquinol + Diphosphate + CO2 (R10757, EC 2.5.1.74). Catalysed by 1,4-dihydroxy-2-naphthoate polyprenyltransferase: Asd1617_05003.
9. Demethylmenaquinol => Menaquinol. Reaction R09736. No gene is listed for this step.

## Ubiquinone biosynthesis, prokaryotes, chorismate (+ polyprenyl-PP) => ubiquinol (module M00117, partly present)
1. Chorismate <=> 4-Hydroxybenzoate. 4-Hydroxybenzoate + Pyruvate <=> Chorismate (R01302, EC 4.1.3.40). Catalysed by chorismate lyase: Asd1617_05964.
2. 4-Hydroxybenzoate + all-trans-Polyprenyl diphosphate => 4-Hydroxy-3-polyprenylbenzoate. all-trans-Polyprenyl diphosphate + 4-Hydroxybenzoate <=> 4-Hydroxy-3-polyprenylbenzoate + Diphosphate (R05000, EC 2.5.1.39). Catalysed by 4-hydroxybenzoate polyprenyltransferase: Asd1617_05963.
3. 4-Hydroxy-3-polyprenylbenzoate => 2-Polyprenylphenol. 2-Polyprenylphenol + CO2 <=> 4-Hydroxy-3-polyprenylbenzoate (R04985, EC 4.1.1.98). Catalysed by 4-hydroxy-3-polyprenylbenzoate decarboxylase: Asd1617_05125; flavin prenyltransferase: Asd1617_03382, Asd1617_03944.
4. 2-Polyprenylphenol => 2-Polyprenyl-6-hydroxyphenol. 2-Polyprenylphenol + NADPH + H+ + Oxygen <=> 2-Polyprenyl-6-hydroxyphenol + NADP+ + H2O (R08768, EC 1.14.13.240). Catalysed by 2-polyprenylphenol 6-hydroxylase: Asd1617_04240.
5. 2-Polyprenyl-6-hydroxyphenol => 2-Polyprenyl-6-methoxyphenol. 2-Polyprenyl-6-hydroxyphenol + S-Adenosyl-L-methionine <=> 2-Polyprenyl-6-methoxyphenol + S-Adenosyl-L-homocysteine (R08769, EC 2.1.1.222). Catalysed by 2-polyprenyl-6-hydroxyphenyl methylase / 3-demethylubiquinone-9 3-methyltransferase: Asd1617_03271.
6. 2-Polyprenyl-6-methoxyphenol => 2-Methoxy-6-all-trans-polyprenyl-1,4-benzoquinol. 2-Polyprenyl-6-methoxyphenol + Oxygen <=> 2-Methoxy-6-all-trans-polyprenyl-1,4-benzoquinol + H2O (R12658, EC 1.14.13.-). Catalysed by 2-octaprenyl-6-methoxyphenol hydroxylase: Asd1617_04239.
7. 2-Methoxy-6-all-trans-polyprenyl-1,4-benzoquinol => 5-Methoxy-2-methyl-3-(all-trans-polyprenyl)benzene-1,4-diol. Reaction R09737. No gene is listed for this step.
8. 5-Methoxy-2-methyl-3-(all-trans-polyprenyl)benzene-1,4-diol => 3-Demethylubiquinol. 5-Methoxy-2-methyl-3-(all-trans-polyprenyl)benzene-1,4-diol + Reduced acceptor + Oxygen <=> 3-Demethylubiquinol + Acceptor + H2O (R12067, EC 1.14.99.60). Catalysed by 3-demethoxyubiquinol 3-hydroxylase: Asd1617_00763.
9. 3-Demethylubiquinol => Ubiquinol. S-Adenosyl-L-methionine + 3-Demethylubiquinol <=> S-Adenosyl-L-homocysteine + Ubiquinol (R12657, EC 2.1.1.64). Catalysed by 2-polyprenyl-6-hydroxyphenyl methylase / 3-demethylubiquinone-9 3-methyltransferase: Asd1617_03271.

## Further reactions
- Phylloquinone => Phylloquinol. Phylloquinone + NADH + H+ <=> Phylloquinol + NAD+ (R03816, EC 1.6.5.2). Catalysed by NAD(P)H dehydrogenase (quinone): Asd1617_01240; NAD(P)H dehydrogenase (quinone): Asd1617_05747.
- Links 2-Polyprenyl-3-methyl-6-methoxy-1,4-benzoquinone and 2-Polyprenyl-3-methyl-5-hydroxy-6-methoxy-1,4-benzoquinone. 2-Polyprenyl-3-methyl-6-methoxy-1,4-benzoquinone + Reduced acceptor + Oxygen <=> 2-Polyprenyl-3-methyl-5-hydroxy-6-methoxy-1,4-benzoquinone + Acceptor + H2O (R08775, EC 1.14.13.-). Catalysed by 3-demethoxyubiquinol 3-hydroxylase: Asd1617_00763.
- Menaquinone => Menaquinol. Menaquinone + H+ + NADH <=> Menaquinol + NAD+ (R02964, EC 1.6.5.2). Catalysed by NAD(P)H dehydrogenase (quinone): Asd1617_01240; NAD(P)H dehydrogenase (quinone): Asd1617_05747.
- 2-Polyprenyl-6-methoxyphenol + Oxygen <=> 2-Polyprenyl-6-methoxy-1,4-benzoquinone + H2O (R08773, EC 1.14.13.-). Catalysed by 2-octaprenyl-6-methoxyphenol hydroxylase: Asd1617_04239.

## Compounds on the reference map, across all species
L-Tyrosine; 4-Hydroxybenzoate; p-Coumaroyl-CoA; Chorismate; Geranyl diphosphate; Geranylgeranyl diphosphate; Ubiquinol; trans-Cinnamate; Homogentisate; 4-Coumarate; Menaquinone; Isochorismate; 3-(4-Hydroxyphenyl)pyruvate; Phylloquinone; alpha-Tocopherol; gamma-Tocopherol; 2-Succinylbenzoate; 4-Hydroxybenzoyl-CoA; 2-Succinylbenzoyl-CoA; Phylloquinol; 1,4-Dihydroxy-2-naphthoate; (R)-3-(4-Hydroxyphenyl)lactate; 4-(beta-D-Glucosyloxy)benzoate; all-trans-Nonaprenyl diphosphate; Phytyl diphosphate; 2-Polyprenylphenol; (1R,6R)-6-Hydroxy-2-succinylcyclohexa-2,4-diene-1-carboxylate; Menaquinol; all-trans-Polyprenyl diphosphate; 4-Hydroxy-3-polyprenylbenzoate; Vitamin K1 epoxide; Spirodilactone; Geranylhydroquinone; 2-Phytyl-1,4-naphthoquinone; delta-Tocopherol; beta-Tocopherol; alpha-Tocotrienol; beta-Tocotrienol; gamma-Tocotrienol; delta-Tocotrienol; 1,4-Dihydroxy-2-naphthoyl-CoA; 2-Methyl-6-phytylquinol; 2,3-Dimethyl-5-phytylquinol; 2-Succinyl-5-enolpyruvyl-6-hydroxy-3-cyclohexene-1-carboxylate; Plastoquinol-9; Futalosine; Dehypoxanthine futalosine; Cyclic dehypoxanthine futalosine; 1,4-Dihydroxy-6-naphthoate; Shikonin; 2-Polyprenyl-6-hydroxyphenol; 2-Polyprenyl-6-methoxyphenol; 3,4-Dihydroxy-5-polyprenylbenzoate; 3-Methoxy-4-hydroxy-5-polyprenylbenzoate; 2-Methyl-6-solanyl-1,4-benzoquinol; Geranyl-hydroxybenzoate; 3''-Hydroxy-geranylhydroquinone; Deoxyshikonin; Dihydroechinofuran; Dihydroshikonofuran; Demethylmenaquinol; 2-Methoxy-6-all-trans-polyprenyl-1,4-benzoquinol; 5-Methoxy-2-methyl-3-(all-trans-polyprenyl)benzene-1,4-diol; 2,3-Epoxymenaquinone; 6-Geranylgeranyl-2-methylbenzene-1,4-diol; 6-Geranylgeranyl-2,3-dimethylbenzene-1,4-diol; 3-[(1-Carboxyvinyl)oxy]benzoate; 6-Amino-6-deoxyfutalosine; Demethylphylloquinol; 3-Demethylubiquinol; 2-Carboxy-1,4-naphthoquinone

## Related pathways
- Oxidative phosphorylation; Phenylalanine, tyrosine and tryptophan biosynthesis; Terpenoid backbone biosynthesis
